One subsystem of 74940 (GEMsforTrophicLevels), a genome-scale metabolic model of Oncorhynchus tshawytscha: 13 reactions and 14 genes.

- 4(R),8-dimethyl-nonanoyl-CoA + FAD -> 4(R),8-dimethyl-trans-2-nonenoyl-CoA + FADH2 in the mitochondria. Medium-Chain Acyl Coenzyme A Dehydrogenase (EC 1.3.8.7, 1.3.8.8), encoded by acadl or ENSOTSG00005004127 or ENSOTSG00005039816. PMID 10407780, 9819701, 9469587.
- 4(R),8-dimethyl-trans-2-nonenoyl-CoA + H2O -> 3(S)-hydroxy-4(R),8-dimethyl-nonanoyl-CoA in the mitochondria. HMR_3523 (EC 4.2.1.17), encoded by (LOC112256902 or hadhab) and ehhadh and echs1. PMID 10407780, 9819701, 9469587.
- 3(S)-hydroxy-4(R),8-dimethyl-nonanoyl-CoA + NAD+ -> 3-oxo-4(R),8-dimethyl-nonanoyl-CoA + H+ + NADH in the mitochondria. HMR_3524 (EC 1.1.1.35, 1.1.1.211), encoded by (LOC112256902 or hadhab) and (ENSOTSG00005019584 or ENSOTSG00005024468) and hsd17b10. PMID 10407780, 9819701, 9469587.
- 3-oxo-4(R),8-dimethyl-nonanoyl-CoA + CoA -> 2(R),6-dimethyl-heptanoyl-CoA + acetyl-CoA in the mitochondria. HMR_3525 (EC 2.3.1.16, 1.1.1.211), encoded by (LOC112256902 or hadhab) and (acaa2 or LOC112248600) and hadhb. PMID 10407780, 9819701, 9469587.
- 2(R),6-dimethyl-heptanoyl-CoA -> 2(S),6-dimethyl-heptanoyl-CoA in the mitochondria. HMR_3526 (EC 5.1.99.4), encoded by amacr. PMID 10407780, 9819701, 9469587.
- 2(S),6-dimethyl-heptanoyl-CoA + FAD -> 2,6-dimethyl-trans-2-heptenoyl-CoA + FADH2 in the mitochondria. HMR_3527 (EC 1.3.8.7, 1.3.8.8), encoded by acadl or ENSOTSG00005004127 or ENSOTSG00005039816. PMID 10407780, 9819701, 9469587.
- 2,6-dimethyl-trans-2-heptenoyl-CoA + H2O -> 3(S)-hydroxy-2(S),6-dimethyl-heptanoyl-CoA in the mitochondria. HMR_3528 (EC 4.2.1.17), encoded by (LOC112256902 or hadhab) and ehhadh and echs1. PMID 9469587, 10407780, 9819701.
- 3(S)-hydroxy-2(S),6-dimethyl-heptanoyl-CoA + NAD+ -> 3-oxo-(2S)-methylisocapryloyl-CoA + H+ + NADH in the mitochondria. HMR_3529 (EC 1.1.1.35, 1.1.1.211), encoded by (LOC112256902 or hadhab) and (ENSOTSG00005019584 or ENSOTSG00005024468) and hsd17b10. PMID 10407780, 9819701, 9469587.
- 3-oxo-(2S)-methylisocapryloyl-CoA + CoA -> 4-methyl-pentanoyl-CoA + propanoyl-CoA in the mitochondria. HMR_3530 (EC 2.3.1.16, 1.1.1.211), encoded by (LOC112256902 or hadhab) and (acaa2 or LOC112248600) and hadhb. PMID 10407780, 9819701, 9469587.
- 4-methyl-pentanoyl-CoA + FAD -> 4-methyl-trans-2-pentenoyl-CoA + FADH2 in the mitochondria. HMR_3531 (EC 1.3.8.7, 1.3.8.8), encoded by acadl or ENSOTSG00005004127 or ENSOTSG00005039816. PMID 9469587, 9819701, 10407780.
- 4-methyl-trans-2-pentenoyl-CoA + H2O -> 3(S)-hydroxy-4-methyl-pentanoyl-CoA in the mitochondria. HMR_3532 (EC 4.2.1.17), encoded by (LOC112256902 or hadhab) and ehhadh and echs1. PMID 10407780, 9819701, 9469587.
- 3(S)-hydroxy-4-methyl-pentanoyl-CoA + NAD+ -> 3-oxo-4-methyl-pentanoyl-CoA + H+ + NADH in the mitochondria. HMR_3533 (EC 1.1.1.35, 1.1.1.211), encoded by (LOC112256902 or hadhab) and (ENSOTSG00005019584 or ENSOTSG00005024468) and hsd17b10. PMID 10407780, 9819701, 9469587.
- 3-oxo-4-methyl-pentanoyl-CoA + CoA -> acetyl-CoA + isobutyryl-CoA in the mitochondria. HMR_3534 (EC 2.3.1.16, 1.1.1.211), encoded by (LOC112256902 or hadhab) and (acaa2 or LOC112248600) and hadhb. PMID 10407780, 9819701, 9469587.

Genes: acadl, ENSOTSG00005004127, ENSOTSG00005039816, LOC112256902, hadhab, ehhadh, echs1, ENSOTSG00005019584, ENSOTSG00005024468, hsd17b10, acaa2, LOC112248600, hadhb, amacr

Subsystem: Beta oxidation of branched-chain fatty acids (mitochondrial)